Nucleotide metabolism > pyrimidines > catabolism > pseudouridine catabolic pathway > pseudouridine kinase (PUKI)
Arabidopsis thaliana, MapMan bin assignment (MapMan store resource 532)

Identifier: 6.2.4.7.1
Parent bin: Nucleotide metabolism > pyrimidines > catabolism > pseudouridine catabolic pathway

Genes assigned to this bin (1):
- AT1G49350 (pfkB-like carbohydrate kinase family protein)
